A KEGG organism pathway
Organism: Psychrobacillus sp. AK 1817 (Prokaryotes > Bacteria > Bacilli > Psychrobacillus)
Projected from a reference pathway through KEGG orthologs, so not all of it need apply to this organism.

## Genes
  flgB (D0S48_05505): flagellar basal-body rod protein FlgB [K02387]
  flgC (D0S48_05500): flagellar basal-body rod protein FlgC [K02388]
  flgD (D0S48_05455): flagellar basal-body rod modification protein FlgD [K02389]
  flgK (D0S48_07205): flagellar hook-associated protein 1 [K02396]
  flgL (D0S48_07200): flagellar hook-associated protein 3 FlgL [K02397]
  flgM (D0S48_07215): negative regulator of flagellin synthesis FlgM [K02398]
  flhA (D0S48_05390): flagellar biosynthesis protein FlhA [K02400]
  flhB (D0S48_05395): flagellar biosynthesis protein FlhB [K02401]
  D0S48_08535: flagellin [K02406]
  fliE (D0S48_05495): flagellar hook-basal body complex protein FliE [K02408]
  fliF (D0S48_05490): flagellar M-ring protein FliF [K02409]
  fliG (D0S48_05485): flagellar motor switch protein FliG [K02410]
  fliH (D0S48_05480): flagellar assembly protein FliH [K02411]
  fliI (D0S48_05475): flagellar protein export ATPase FliI [K02412; EC 7.4.2.8]
  fliJ (D0S48_05470): flagellar protein FliJ [K02413]
  fliL (D0S48_05435): flagellar protein FliL [K02415]
  fliM (D0S48_05430): flagellar motor switch protein FliM [K02416]
  fliY (D0S48_05425): flagellar motor switch protein FliN [K02417]
  fliP (D0S48_05410): flagellar biosynthesis protein FliP [K02419]
  fliQ (D0S48_05405): flagellar biosynthesis protein FliQ [K02420]
  fliR (D0S48_05400): flagellar biosynthesis protein FliR [K02421]
  fliS (D0S48_07110): flagellar secretion chaperone FliS [K02422]
  D0S48_07105: flagellar protein FliT [K02423]
  D0S48_19545: amino acid ABC transporter substrate-binding protein [K02424]
  motA (D0S48_16920): flagellar motor protein MotA [K02556]
  motB (D0S48_16925): flagellar motor protein MotB [K02557]
  rpoD (D0S48_00825): RNA polymerase primary sigma factor [K03086]

This pathway is Flagellar assembly - Psychrobacillus sp. AK 1817.
KEGG pathway psyh02040
Class: Cellular Processes > Cell motility
